Organism: Dianthus caryophyllus
Source: CarnationCyc enzyme list, placed on PMN pathways by enzyme name (computationally predicted pathway/genome database)

Reaction steps:
1. H+ + L-serine => ethanolamine + CO2 (EC 4.1.1)
   no enzyme is linked to this step in the database
2. ethanolamine + ATP => H+ + O-phosphoethanolamine + ADP (EC 2.7.1.82)
   enzyme: ethanolamine kinase, encoded by DCA3615, DCA44599, DCA9566, DCA13627, DCA34169, DCA16584
3. S-adenosyl-L-methionine + O-phosphoethanolamine => H+ + S-adenosyl-L-homocysteine + N-methylethanolamine phosphate (EC 2.1.1.103)
   enzyme: phosphoethanolamine N-methyltransferase, encoded by DCA17274, DCA36735, DCA59923, DCA27177, DCA52857, DCA28558, DCA22992, DCA29095, DCA33873
4. S-adenosyl-L-methionine + N-methylethanolamine phosphate => H+ + N-dimethylethanolamine phosphate + S-adenosyl-L-homocysteine (EC 2.1.1.103)
   no enzyme is linked to this step in the database
5. S-adenosyl-L-methionine + N-dimethylethanolamine phosphate => H+ + phosphocholine + S-adenosyl-L-homocysteine (EC 2.1.1.103)
   no enzyme is linked to this step in the database
6. phosphocholine + H2O => choline + phosphate (EC 3.1.3.75; location: periplasm (sensu Gram-negative Bacteria))
   enzyme: phosphocholine phosphatase, encoded by DCA29595, DCA7190, DCA11605

Genes (18): DCA3615, DCA44599, DCA9566, DCA13627, DCA34169, DCA16584, DCA17274, DCA36735, DCA59923, DCA27177, DCA52857, DCA28558, DCA22992, DCA29095, DCA33873, DCA29595, DCA7190, DCA11605

The pathway described above is: choline biosynthesis I

Identifier: PWY-3385
Pathway class: Choline Biosynthesis
Part of: superpathway of choline biosynthesis
Linked pathways: phosphocholine -> choline biosynthesis III; choline -> glycine betaine biosynthesis III (plants)
Evidence in the reference record: computational
References: PMID 7748903

Summary (from the reference record of this pathway):
General information: Choline is a fundamental metabolite in plants because of its contribution to the synthesis of the membrane phospholipid phosphatidylcholine, which accounts for 40 to 60% of lipids in non-plastid plant membranes [PMID 12215503]. Choline is also a precursor for the formation of glycine betaine (glycine betaine biosynthesis III (plants)) in certain plants such as spinach, where this osmoprotectant is accumulated and confers also tolerance to salinity, drought, and other environmental stresses. In addition choline has been recognized as an essential nutrient for humans [PMID 11481443]. The choline biosynthetic pathway enables plants to decouple choline synthesis from lipid metabolism (Kennedy pathway - diacylglycerol and triacylglycerol biosynthesis) and provides them with the metabolic flexibility to adapt to environmental conditions where large and variable amounts of choline are beneficial for survival [PMID 11461929]. Pathway information: The first step in choline biosynthesis is the direct decarboxylation of serine to ethanolamine [PMID 11461929], which is catalyzed by a serine decarboxylase unique to plants [PMID 14634155]. Ethanolamine is widely recognized as the entrance compound to choline biosynthesis. The synthesis of choline from ethanolamine may take place at three parallel pathways, where three consecutive N-methylation steps are carried out either on free bases, phospho-bases, or phosphatidyl-bases [PMID 11481443]. Although choline biosynthesis accommodates different pathways in plants, most of them share the enzymatic step forming phosphoethanolamine. The N-methylation, catalyzed by the phosphoethanolamine N-methyltransferase (PEAMT), is considered to be the committing step exerting a major control over flux throughout the pathway. It has been demonstrated that the PEAMT of spinach catalyzes all three N-methylations necessary to yield phosphocholine. The confirmed intermediates of this pathway have been determined as monomethyl- and dimethylphosphoethanolamine [PMID 10799484]. However, Weretilnyk and coworkers [PMID 12228655] argued that the N-methylation of those three steps may be exercised by two different enzymes as they found a different behavior of the enzyme(s) in response to different light settings. The pathway displayed (methylation pathway) represents the main biosynthetic route as found in the chenopods family. The N-methylation may also occur species-specific on the free-base level or the phosphatidyl-base level as shown for soybean, castor bean and barley. Consequently, it has been assumed that the reactions embedded in the nucleotide and methylation pathways may be two characteristics of one overall phosphoaminoalcohol pathway for the formation of phosphatidylcholine in plants. The further metabolic fate of phosphocholine is also species-specific. Phosphocholine can either be directly dephosphorylated to release choline as observed in spinach [PMID 12232019] or incorporated into phosphatidylcholine with the subsequent release of choline, as in tobacco [PMID 10806254]. It has also been suggested that the hydrolization of sinapine yielding sinapic acid and cholin (sinapate ester biosynthesis) may contribute to the content of free choline in plants. The biosynthesis of choline appears to be regulated by a feedback response of phosphocholine inhibiting its own synthesis by decreasing N-methyltransferase (PEAMT) activities involved in the pathway [PMID 10799484]. Pre-growth of carrot and soybean suspension cells as well as Lemna paucicostata in choline enriched culture medium caused a significant decrease of methylated derivatives of phosphoethanolamine. In contrast, the activity of PEAMT was considerably increased when plants were exposed to salt stress [PMID 10799484] [PMID 12232019], which is consistent with the high demand for choline as osmoprotectant precursor in such plants.
